Organism: Nocardia nova. Proteins placed by automatic annotation (unreviewed entries).

Sub-pathway: (S)-tetrahydrodipicolinate from L-aspartate
Step 1 of 4: aspartate kinase (EC 2.7.2.4). Genes: C5F51_02945 (A0A2S6AFR9)
  L-aspartate + ATP = 4-phospho-L-aspartate + ADP [RHEA:23776]
Step 2 of 4: aspartate-semialdehyde dehydrogenase (EC 1.2.1.11). Genes: asd (C5F51_02950, A0A2S6AFT0)
  L-aspartate 4-semialdehyde + phosphate + NADP(+) = 4-phospho-L-aspartate + NADPH + H(+) [RHEA:24284]
Step 3 of 4: 4-hydroxy-tetrahydrodipicolinate synthase (EC 4.3.3.7). Genes: dapA (C5F51_25315, A0A2S6A0B2), dapA (C5F51_11015, A0A2S6A9J3), dapA (C5F51_09350, A0A2S6AB25)
  L-aspartate 4-semialdehyde + pyruvate = (2S,4S)-4-hydroxy-2,3,4,5-tetrahydrodipicolinate + H2O + H(+) [RHEA:34171]
Step 4 of 4: 4-hydroxy-tetrahydrodipicolinate reductase (EC 1.17.1.8). Genes: dapB (C5F51_10980, A0A2S6A9T9)
  (S)-2,3,4,5-tetrahydrodipicolinate + NAD(+) + H2O = (2S,4S)-4-hydroxy-2,3,4,5-tetrahydrodipicolinate + NADH + H(+) [RHEA:35323]
  (S)-2,3,4,5-tetrahydrodipicolinate + NADP(+) + H2O = (2S,4S)-4-hydroxy-2,3,4,5-tetrahydrodipicolinate + NADPH + H(+) [RHEA:35331]

Sub-pathway: LL-2,6-diaminopimelate from (S)-tetrahydrodipicolinate (succinylase route)
Step 1 of 3: 2,3,4,5-tetrahydropyridine-2,6-dicarboxylate N-succinyltransferase (EC 2.3.1.117). Genes: dapD (C5F51_26945, A0A2S5ZZQ5)
  (S)-2,3,4,5-tetrahydrodipicolinate + succinyl-CoA + H2O = (S)-2-succinylamino-6-oxoheptanedioate + CoA [RHEA:17325]

Sub-pathway: DL-2,6-diaminopimelate from LL-2,6-diaminopimelate
Step 1 of 1: diaminopimelate epimerase (EC 5.1.1.7). Genes: dapF (C5F51_11190, A0A2S6AA05)
  (2S,6S)-2,6-diaminopimelate = meso-2,6-diaminopimelate [RHEA:15393]

Sub-pathway: L-lysine from DL-2,6-diaminopimelate
Step 1 of 1: diaminopimelate decarboxylase (EC 4.1.1.20). Genes: lysA (C5F51_24505, A0A2S6A0U5), lysA (C5F51_24325, A0A2S6A1D1)
  meso-2,6-diaminopimelate + H(+) = L-lysine + CO2 [RHEA:15101]

Pathway: L-lysine biosynthesis via DAP pathway (amino-acid biosynthesis) in Nocardia nova.
